Protein modification > phosphorylation > CAMK protein kinase superfamily > SNF1-related protein kinase (SnRK2)
Daucus carota, MapMan bin assignment (PLAZA 5.0)

Identifier: 18.4.5.2
Parent bin: Protein modification > phosphorylation > CAMK protein kinase superfamily

Genes assigned to this bin (5):
- DCAR_003474
- DCAR_005588
- DCAR_008326
- DCAR_019999
- DCAR_029015
